TRNA-queuosine biosynthesis in Sphingomonas panacisoli

Class: tRNA modification. Proteins placed by automatic annotation (unreviewed entries).

Member: preQ1 synthase (EC 1.7.1.13). Genes: queF (FPZ24_03615, A0A5B8LFY0)
  7-aminomethyl-7-carbaguanine + 2 NADP(+) = 7-cyano-7-carbaguanine + 2 NADPH + 3 H(+) [RHEA:13409]
Member: tRNA-guanosine(34) preQ1 transglycosylase (EC 2.4.2.29). Genes: tgt (FPZ24_14110, A0A5B8LJT8)
  7-aminomethyl-7-carbaguanine + guanosine(34) in tRNA = 7-aminomethyl-7-carbaguanosine(34) in tRNA + guanine [RHEA:24104]
Member: S-adenosylmethionine:tRNA ribosyltransferase-isomerase (EC 2.4.99.17). Genes: queA (FPZ24_14130, A0A5B8LJK7)
  7-aminomethyl-7-carbaguanosine(34) in tRNA + S-adenosyl-L-methionine = epoxyqueuosine(34) in tRNA + adenine + L-methionine + 2 H(+) [RHEA:32155]
Member: epoxyqueuosine reductase (EC 1.17.99.6). Genes: queG (FPZ24_03330, A0A5B8LG45)
  epoxyqueuosine(34) in tRNA + AH2 = queuosine(34) in tRNA + A + H2O [RHEA:32159]
